One subsystem of AGORA2 Streptococcus parasanguinis ERR2221175, a genome-scale metabolic model of Streptococcus parasanguinis ERR2221175, version 2.01: 4 reactions and 1 gene.

- L-Glutamate 5-semialdehyde -> 1-Pyrroline-5-carboxylate + H2O + H+ in the cytosol. L-Glutamate 5-Semialdehyde Dehydratase (Spontaneous), no gene assigned.
- Carbamoyl phosphate + Ornithine <-> L-citrulline + H+ + phosphate in the cytosol. ornithine carbamoyltransferase (EC 2.1.3.3), encoded by ERR2221175.contigs.RAST.CDS.1441.
- H+ + Ornithine -> CO2 + Putrescine in the cytosol. Ornithine Decarboxylase (EC 4.1.1.17), no gene assigned.
- S-Adenosylmethioninamine + Putrescine -> 5-Methylthioadenosine + H+ + Spermidine in the cytosol. Spermidine Synthase (EC 2.5.1.16), no gene assigned.

Subsystem: Urea cycle